Organism: Roseburia porci. Proteins placed by automatic annotation (unreviewed entries).

Member: phosphopentomutase (EC 5.4.2.7). Genes: deoB (FYJ75_04690, A0A6L5YP62)
  2-deoxy-alpha-D-ribose 1-phosphate = 2-deoxy-D-ribose 5-phosphate [RHEA:27658]
  alpha-D-ribose 1-phosphate = D-ribose 5-phosphate [RHEA:18793]

Pathway: 5-phospho-alpha-D-ribose 1-diphosphate biosynthesis (metabolic intermediate biosynthesis) in Roseburia porci.
